Organism: Zostera marina
Source: ZmarinaCyc enzyme list, placed on PMN pathways by enzyme name (computationally predicted pathway/genome database)

Reactions in order:
1. D-ribulose 5-phosphate => aldehydo-D-arabinose 5-phosphate (EC 5.3.1.13)
   enzyme: D-arabinose 5-phosphate isomerase, encoded by Zosma01g32470, Zosma05g22400, Zosma07g03430
2. aldehydo-D-arabinose 5-phosphate <=> D-arabinofuranose 5-phosphate (spontaneous)
3. D-arabinofuranose 5-phosphate + H2O + phosphoenolpyruvate => 3-deoxy-D-manno-octulosonate 8-phosphate + phosphate (EC 2.5.1.55)
   enzyme: 3-deoxy-D-manno-octulosonate 8-phosphate synthase, encoded by Zosma07g00390, Zosma05g01720
4. 3-deoxy-D-manno-octulosonate 8-phosphate + H2O => 3-deoxy-α-D-manno-2-octulosonate + phosphate (EC 3.1.3.45)
   no enzyme is linked to this step in the database
5. 3-deoxy-α-D-manno-2-octulosonate + CTP => CMP-3-deoxy-β-D-manno-octulosonate + diphosphate (EC 2.7.7.38)
   enzyme: 3-deoxy-manno-octulosonate cytidylyltransferase, encoded by Zosma06g23880

Genes (6): Zosma01g32470, Zosma05g22400, Zosma07g03430, Zosma07g00390, Zosma05g01720, Zosma06g23880

This is the pathway CMP-3-deoxy-D-manno-octulosonate biosynthesis

Identifier: PWY-1269
Synonyms: CMP-Kdo biosynthesis I
Pathway class: CMP-3-deoxy-D-manno-octulosonate Biosynthesis
Linked pathways: CMP-3-deoxy-β-D-manno-octulosonate -> Kdo transfer to lipid IVA I
Evidence in the reference record: experimental

Summary (from the reference record of this pathway):
This pathway is almost identical to CMP-KDO biosynthesis II (from D-arabinose 5-phosphate), were it not for the first step (D-arabinose 5-phosphate ← D-ribulose 5-phosphate) which has not been shown to exist in plants yet. The existence of a potential arabinose 5-phosphate isomerase has however been postulated, and a gene sharing sequence homology with the E. coli gene (kdsD) encoding this enzyme has been brought forward [PMID 15070398].
